UDP-N-acetyl-alpha-D-glucosamine biosynthesis in Coffea canephora

Class: Nucleotide-sugar biosynthesis. Proteins placed by automatic annotation (unreviewed entries).

Sub-pathway: N-acetyl-alpha-D-glucosamine 1-phosphate from alpha-D-glucosamine 6-phosphate (route I)
Step 1 of 2: glucosamine-phosphate N-acetyltransferase (EC 2.3.1.4). Genes: GSCOC_T00042062001 (A0A068V284)
  D-glucosamine 6-phosphate + acetyl-CoA = N-acetyl-D-glucosamine 6-phosphate + CoA + H(+) [RHEA:10292]
Step 2 of 2: phosphoacetylglucosamine mutase (EC 5.4.2.3). Genes: GSCOC_T00033536001 (A0A068USW6)
  N-acetyl-alpha-D-glucosamine 1-phosphate = N-acetyl-D-glucosamine 6-phosphate [RHEA:23804]

Not placed at a step:
Other members. Genes: GSCOC_T00020417001 (A0A068UCM0), GSCOC_T00039000001 (A0A068UZM1)
